A KEGG organism pathway
Organism: Polistes fuscatus (common paper wasp) (Eukaryotes > Animals > Insects > Hymenoptera)
Projected from a reference pathway through KEGG orthologs, so not all of it need apply to this organism.

[Reactions]
  4,4-Dimethyl-5alpha-cholesta-8,14,24-trien-3beta-ol => 14-Demethyllanosterol. 14-Demethyllanosterol + NADP+ <=> 4,4-Dimethyl-5alpha-cholesta-8,14,24-trien-3beta-ol + NADPH + H+ (R05639, EC 1.3.1.70). Catalysed by Delta14-sterol reductase (lamin-B receptor): LBR (122524755).
  Cholesterol <=> Cholesterol ester. Acyl-CoA + Cholesterol <=> CoA + Cholesterol ester (R01461, EC 2.3.1.26). Catalysed by sterol O-acyltransferase: 122523461.
  Cholesterol ester => Cholesterol. Cholesterol ester + H2O <=> Cholesterol + Fatty acid (R01462, EC 3.1.1.13). Catalysed by lysosomal acid lipase/cholesteryl ester hydrolase: 122516715, 122517104, 122521307, 122522300.

The pathway described above: Steroid biosynthesis - Polistes fuscatus (common paper wasp)
KEGG pathway pfuc00100
Class: Metabolism > Lipid metabolism
